# Hippo signaling pathway - fly - Neodiprion fabricii
KEGG pathway nfb04391
Organism: Neodiprion fabricii (Eukaryotes > Animals > Insects > Hymenoptera)
Projected from a reference pathway through KEGG orthologs, so not all of it need apply to this organism.
Class: Environmental Information Processing > Signal transduction

Hippo signaling is an evolutionarily conserved signaling pathway that controls organ size during development from flies to humans. The core of the drosophila pathway is a kinase cascade consisting of four proteins including Hippo, Salvador, Warts and Mats. Upon activation by stimuli such as high cell density in cell culture, the Hippo pathway kinase cascade phosphorylates and inhibits the transcriptional co-activator Yorkie, thereby promoting cell apoptosis and restricting organ size overgrowth. When the Hippo pathway is inactivated, Yorkie translocates into the nucleus to bind to transcriptional factors to promote cell growth and proliferation.

## Interactions and regulation (reference wiring, genes placed by orthology)
- ds binds ft.
- ft indirectly inhibits dachs.
- 124176720 [CSNK1E] activates ft by phosphorylation.
- lft activates ft.
- l(2)gl inhibits aPKC.
- 124180310 [RERE] binds ft.
- app indirectly activates dachs.

## Genes
- lft (124184485): protein limb expression 1 homolog isoform X1 [K16673]
- ds (124179222): protein dachsous [K16507]
- ft (124179157): cadherin-related tumor suppressor [K16669]
- 124176720: casein kinase I [K08960; EC 2.7.11.1]
- 124180310: arginine-glutamic acid dipeptide repeats protein-like isoform X1 [K05628]
- app (124176049): palmitoyltransferase app-like [K16675; EC 2.3.1.225]
- Zyx (124180338): thyroid receptor-interacting protein 6 isoform X1 [K16676]
- dachs (124180513): unconventional myosin-IXb isoform X1 [K16677]
- l(2)gl (124176717): lethal(2) giant larvae protein homolog 1 isoform X1 [K06094]
- aPKC (124174339): atypical protein kinase [K06069; EC 2.7.11.13]

## Related pathways
- TGF-beta signaling pathway
